Urate degradation in Chamaesiphon polymorphus CCALA 037

Class: Purine metabolism. Proteins placed by automatic annotation (unreviewed entries).

Sub-pathway: (S)-allantoin from urate
Step 3 of 3: 2-oxo-4-hydroxy-4-carboxy-5-ureidoimidazoline decarboxylase (EC 4.1.1.97). Genes: uraD (C7B77_26940, A0A2T1FAS0)
  5-hydroxy-2-oxo-4-ureido-2,5-dihydro-1H-imidazole-5-carboxylate + H(+) = (S)-allantoin + CO2 [RHEA:26301]
